L-alanine degradation via transaminase pathway in Drosophila navojoa

Class: Amino-acid degradation. Proteins placed by automatic annotation (unreviewed entries).

Sub-pathway: pyruvate from L-alanine
Step 1 of 1: alanine transaminase (EC 2.6.1.2). Genes: AWZ03_011501 (A0A484B038)
  L-alanine + 2-oxoglutarate = pyruvate + L-glutamate [RHEA:19453]
